Protein sumoylation in Piliocolobus tephrosceles

Class: Protein modification. Proteins placed by automatic annotation (unreviewed entries).

Other members. Genes: UBA2 (A0A8C9GCR5), PIAS3 (A0A8C9GR19), ENSPTEG00000010790.1 (A0A8C9GUZ3), ENSPTEG00000022085.1 (A0A8C9HG12), PIAS2 (A0A8C9HGS0), PIAS4 (A0A8C9HIN6), ENSPTEG00000023862.1 (A0A8C9HKZ5), PIAS1 (A0A8C9IH92), NSMCE2 (A0A8C9LVK7)
